Valine, leucine and isoleucine degradation - Uruburuella suis
KEGG pathway usu00280
Organism: Uruburuella suis (Prokaryotes > Bacteria > Betaproteobacteria > Uruburuella)
Projected from a reference pathway through KEGG orthologs, so not all of it need apply to this organism.
Class: Metabolism > Amino acid metabolism

[Reactions]
- L-Leucine <=> 4-Methyl-2-oxopentanoate. L-Leucine + 2-Oxoglutarate <=> 4-Methyl-2-oxopentanoate + L-Glutamate (R01090, EC 2.6.1.42). Catalysed by branched-chain amino acid aminotransferase: LVJ78_07580.
- Enzyme N6-(dihydrolipoyl)lysine => Enzyme N6-(lipoyl)lysine. Enzyme N6-(dihydrolipoyl)lysine + NAD+ <=> Enzyme N6-(lipoyl)lysine + NADH + H+ (R07618, EC 1.8.1.4). Catalysed by dihydrolipoyl dehydrogenase: lpdA (LVJ78_05160), LVJ78_06135, lpdA (LVJ78_09480).
- 2-Methylacetoacetyl-CoA => Propanoyl-CoA + Acetyl-CoA. Propanoyl-CoA + Acetyl-CoA <=> CoA + 2-Methylacetoacetyl-CoA (R00927, EC 2.3.1.16). Catalysed by acetyl-CoA acyltransferase: LVJ78_00070.
- Acetyl-CoA <=> Acetoacetyl-CoA. 2 Acetyl-CoA <=> CoA + Acetoacetyl-CoA (R00238, EC 2.3.1.16, 2.3.1.9). Catalysed by acetyl-CoA C-acetyltransferase: LVJ78_06520; acetyl-CoA acyltransferase: LVJ78_00070.
- (S)-Methylmalonate semialdehyde => Methylmalonate. (S)-Methylmalonate semialdehyde + NAD+ + H2O <=> Methylmalonate + NADH + H+ (R03869, EC 1.2.1.3). Catalysed by aldehyde dehydrogenase (NAD+): LVJ78_02870, LVJ78_05270.
- L-Valine <=> 3-Methyl-2-oxobutanoic acid. L-Valine + 2-Oxoglutarate <=> 3-Methyl-2-oxobutanoic acid + L-Glutamate (R01214, EC 2.6.1.42). Catalysed by branched-chain amino acid aminotransferase: LVJ78_07580.
- L-Isoleucine <=> (S)-3-Methyl-2-oxopentanoic acid. L-Isoleucine + 2-Oxoglutarate <=> (S)-3-Methyl-2-oxopentanoic acid + L-Glutamate (R02199, EC 2.6.1.42). Catalysed by branched-chain amino acid aminotransferase: LVJ78_07580.
